Arginine and proline metabolism in Jonesia denitrificans DSM 20603
Subsystem of EMBL GEMs Jonesia denitrificans DSM 20603, a genome-scale metabolic model of Jonesia denitrificans DSM 20603. It holds 17 reactions and 14 genes.
The model file names no subsystems; reactions are grouped by the subsystem or pathway that their identifiers have in BiGG, VMH, KEGG or MetaCyc, so a group may be only a fragment of its pathway.

reaction | equation | compartment | EC | gene rule | PMID
ACOTA: Acetylornithine transaminase | N2-Acetyl-L-ornithine + 2-Oxoglutarate ⇌ N-Acetyl-L-glutamate 5-semialdehyde + L-Glutamate | cytosol | 2.6.1.11 | WP_015771398.1 | -
AGPR: N-acetyl-g-glutamyl-phosphate reductase | N-Acetyl-L-glutamate 5-semialdehyde + NADP+ + Phosphate ⇌ N-Acetyl-L-glutamyl 5-phosphate + H+ + NADPH | cytosol | 1.2.1.38 | WP_015771395.1 | -
NACODA: N-acetylornithine deacetylase | N-Acetyl-L-glutamate 5-semialdehyde + H2O → Acetate + L-Glutamate 5-semialdehyde | cytosol | - | - | -
G5SADs: L-glutamate 5-semialdehyde dehydratase (spontaneous) | L-Glutamate 5-semialdehyde → 1-Pyrroline-5-carboxylate + H+ + H2O | cytosol | - | none (spontaneous) | -
P5CR: Pyrroline-5-carboxylate reductase | 1-Pyrroline-5-carboxylate + 2 H+ + NADPH → NADP+ + L-Proline | cytosol | 1.5.1.2 | WP_015771252.1 | -
P5CRx: Pyrroline-5-carboxylate reductase(nadh) | 1-Pyrroline-5-carboxylate + 2 H+ + NADH → NAD+ + L-Proline | cytosol | 1.5.99.8 | WP_015771252.1 | -
ACGS: N-acetylglutamate synthase | Acetyl-CoA + L-Glutamate → N-Acetyl-L-glutamate + CoA + H+ | cytosol | 2.3.1.1 | WP_015770782.1 or WP_015771396.1 | -
ACGK: Acetylglutamate kinase | N-Acetyl-L-glutamate + ATP → N-Acetyl-L-glutamyl 5-phosphate + ADP | cytosol | 2.7.2.8 | WP_015771397.1 | -
GLU5K: Glutamate 5-kinase | ATP + L-Glutamate → ADP + L-Glutamate 5-phosphate | cytosol | 2.7.2.11 | WP_015771925.1 | -
G5SD: Glutamate-5-semialdehyde dehydrogenase | L-Glutamate 5-phosphate + H+ + NADPH → L-Glutamate 5-semialdehyde + NADP+ + Phosphate | cytosol | 1.2.1.41 | WP_015771921.1 | -
G5SD2: Glutamate 5 semialdehyde dehydrogenase | L-Glutamate 5-phosphate + H+ + NADH → L-Glutamate 5-semialdehyde + NAD+ + Phosphate | cytosol | 1.2.1.41 | WP_015771921.1 | -
CBPS: Carbamoyl-phosphate synthase (glutamine-hydrolysing) | 2 ATP + L-Glutamine + H2O + Bicarbonate → 2 ADP + Carbamoyl phosphate + L-Glutamate + 2 H+ + Phosphate | cytosol | 6.3.5.5 | WP_015771605.1 or WP_015771606.1 | -
OCBT: Ornithine carbamoyltransferase | Carbamoyl phosphate + Ornithine ⇌ L-Citrulline + H+ + Phosphate | cytosol | 2.1.3.3 | WP_015771399.1 | -
ARGSS: Argininosuccinate synthase | L-Aspartate + ATP + L-Citrulline → AMP + N(omega)-(L-Arginino)succinate + H+ + Diphosphate | cytosol | 6.3.4.5 | WP_015771401.1 | -
ARGSL: Argininosuccinate lyase | N(omega)-(L-Arginino)succinate ⇌ L-Arginine + Fumarate | cytosol | 4.3.2.1 | WP_015771402.1 | -
PTRCTA: Putrescine Transaminase | 2-Oxoglutarate + Putrescine → 4-Aminobutanal + L-Glutamate | cytosol | 2.6.1.82 | - | -
ABUTD: Aminobutyraldehyde dehydrogenase | 4-Aminobutanal + H2O + NAD+ → 4-Aminobutanoate + 2 H+ + NADH | cytosol | 1.2.1.3 | WP_015772232.1 | -